One subsystem of AGORA2 Enterococcus faecalis ERR2221236, a genome-scale metabolic model of Enterococcus faecalis ERR2221236, version 2.01: 24 reactions and 6 genes.

- chorismate → 4-hydroxybenzoate + Pyruvate in the cytosol. Chorismate pyruvate lyase (EC 4.1.3.40), no gene assigned.
- 4-hydroxybenzoate + all-trans-Octaprenyl diphosphate → 3-Octaprenyl-4-hydroxybenzoate + Diphosphate in the cytosol. Hydroxybenzoate octaprenyltransferase (EC 2.5.1.39), no gene assigned.
- 3-Octaprenyl-4-hydroxybenzoate + H+ → 2-Octaprenylphenol + CO2 in the cytosol. Octaprenyl-hydroxybenzoate decarboxylase (EC 4.1.1.-), no gene assigned.
- 2-Octaprenylphenol + 2 ATP + 3 H2O + NAD+ → 2-Octaprenyl-6-hydroxyphenol + 2 ADP + 3 H+ + NADH + 2 phosphate in the cytosol. 2-Octaprenylphenol hydroxylase (anaerobic), no gene assigned.
- 2-Octaprenyl-6-hydroxyphenol + S-Adenosyl-L-methionine → 2-Octaprenyl-6-methoxyphenol + S-Adenosyl-L-homocysteine + H+ in the cytosol. 2-octaprenyl-6-hydroxyphenol methylase (EC 2.1.1.222, 2.1.1.64), no gene assigned.
- 2-Octaprenyl-6-methoxyphenol + 2 ATP + 3 H2O + NAD+ → 2-Octaprenyl-6-methoxy-1,4-benzoquinol + 2 ADP + 3 H+ + NADH + 2 phosphate in the cytosol. 2-octaprenyl-6-methoxyphenol hydroxylase (anaerobic) (EC 1.14.13.-), no gene assigned.
- 2-Octaprenyl-6-methoxy-1,4-benzoquinol + S-Adenosyl-L-methionine → 2-Octaprenyl-3-methyl-6-methoxy- 1,4-benzoquinol + S-Adenosyl-L-homocysteine + H+ in the cytosol. 2-Octaprenyl-6-methoxy-benzoquinol methylase (EC 2.1.1.201), no gene assigned.
- 2-Octaprenyl-3-methyl-6-methoxy- 1,4-benzoquinol + 2 ATP + 3 H2O + NAD+ → 2-Octaprenyl-3-methyl-5-hydroxy-6-methoxy-1,4-benzoquinol + 2 ADP + 3 H+ + NADH + 2 phosphate in the cytosol. 2-Octaprenyl-3-methyl-6-methoxy-1,4-benzoquinol hydroxylase (anaerobic) (EC 1.14.13.-), no gene assigned.
- 2-Octaprenyl-3-methyl-5-hydroxy-6-methoxy-1,4-benzoquinol + S-Adenosyl-L-methionine → S-Adenosyl-L-homocysteine + H+ + Ubiquinol-8 in the cytosol. 3-Dimethylubiquinonol 3-methyltransferase (EC 2.1.1.64), no gene assigned.
- S-Adenosyl-L-homocysteine + Menaquinol 7 + NADP+ → 2-Demethylmenaquinone 7 + S-Adenosyl-L-methionine + NADPH in the cytosol. S-adenosylmethione,2-demthylmenaquinone methyltransferase (menaquinone 7), no gene assigned.
- 2-Demethylmenaquinone 7 + CO2 + NADH + Diphosphate → 1,4-Dihydroxy-2-naphthoate + all-trans-Heptaprenyl diphosphate + NAD+ in the cytosol. 1,4-dihydroxy-2-naphthoate polyprenyltransferase (EC 2.5.1.74), no gene assigned.
- 1,4-Dihydroxy-2-naphthoate + all-trans-Octaprenyl diphosphate → 2-Demethylmenaquinone 8 + CO2 + H+ + Diphosphate in the cytosol. 1,4-dihydroxy-2-naphthoate octaprenyltransferase, no gene assigned.
- 2-Demethylmenaquinone 8 + S-Adenosyl-L-methionine ⇌ S-Adenosyl-L-homocysteine + H+ + Menaquinone 8 in the cytosol. S-adenosylmethione:2-demthylmenaquinone methyltransferase (menaquinone 8), no gene assigned.
- 1,4-Dihydroxy-2-naphthoate + H+ + all-trans-Octaprenyl diphosphate → 2-Demethylmenaquinol 8 + CO2 + Diphosphate in the cytosol. 1,4-dihydroxy-2-naphthoate octaprenyltransferase (EC 2.5.1.74), no gene assigned.
- 2-Demethylmenaquinol 8 + S-Adenosyl-L-methionine → S-Adenosyl-L-homocysteine + H+ + Menaquinol 8 in the cytosol. S-adenosylmethione:2-demthylmenaquinole methyltransferase (menaquinone 8) (EC 2.1.1.163), no gene assigned.
- 2-Oxoglutarate + H+ + Isochorismate ⇌ 2-Succinyl-6-hydroxy-2,4-cyclohexadiene-1-carboxylate + CO2 + Pyruvate in the cytosol. 2 succinyl 6 hydroxy 2 4 cyclohexadiene 1 carboxylate synthase (EC 4.2.99.20, 2.2.1.9), no gene assigned.
- 2-Succinyl-6-hydroxy-2,4-cyclohexadiene-1-carboxylate → H2O + o-Succinylbenzoate in the cytosol. O-succinylbenzoate-CoA synthase (EC 4.2.1.-), encoded by ERR2221236.contigs.RAST.CDS.2265.
- ATP + CoA + o-Succinylbenzoate → AMP + Diphosphate + O-Succinylbenzoyl-CoA in the cytosol. o-succinylbenzoate-CoA ligase (EC 6.2.1.26), encoded by ERR2221236.contigs.RAST.CDS.2269.
- H+ + O-Succinylbenzoyl-CoA → 1,4-Dihydroxy-2-naphthoyl-CoA + H2O in the cytosol. 1,4-dihydroxy-2-naphthoyl-CoA synthase, encoded by ERR2221236.contigs.RAST.CDS.2270.
- 1,4-Dihydroxy-2-naphthoyl-CoA + H2O → CoA + 1,4-Dihydroxy-2-naphthoate + H+ in the cytosol. 1,4-dihydroxy-2-naphthoyl-CoA hydrolase, no gene assigned.
- O-Succinylbenzoyl-CoA → CoA + 1,4-Dihydroxy-2-naphthoate in the cytosol. naphthoate synthase (EC 4.1.3.36), encoded by ERR2221236.contigs.RAST.CDS.2270.
- chorismate ⇌ Isochorismate in the cytosol. isochorismate synthase (EC 5.4.99.6), encoded by ERR2221236.contigs.RAST.CDS.2268 or ERR2221236.contigs.RAST.CDS.2268.
- 2-Oxoglutarate + H+ + Isochorismate → 2-Succinyl-5-enolpyruvyl-6-hydroxy-3-cyclohexene-1-carboxylate + CO2 in the cytosol. 2-succinyl-5-enolpyruvyl-6-hydroxy-3-cyclohexene-1-carboxylic-acid synthase (EC 2.2.1.9), encoded by ERR2221236.contigs.RAST.CDS.2267.
- 2-Succinyl-5-enolpyruvyl-6-hydroxy-3-cyclohexene-1-carboxylate → 2-Succinyl-6-hydroxy-2,4-cyclohexadiene-1-carboxylate + Pyruvate in the cytosol. 2-succinyl-6-hydroxy-2,4-cyclohexadiene-1-carboxylate synthase (EC 4.2.99.20), encoded by ERR2221236.contigs.RAST.CDS.2266.

Genes: ERR2221236.contigs.RAST.CDS.2270, ERR2221236.contigs.RAST.CDS.2268, ERR2221236.contigs.RAST.CDS.2267, ERR2221236.contigs.RAST.CDS.2266, ERR2221236.contigs.RAST.CDS.2269, ERR2221236.contigs.RAST.CDS.2265

Subsystem: Ubiquinone and other terpenoid-quinone biosynthesis